Organism: Sandaracinobacteroides saxicola. Proteins placed by automatic annotation (unreviewed entries).

Sub-pathway: heme A from heme O
Step 1 of 1: heme a synthase (EC 1.17.99.9). Genes: ctaA (H3309_06765, A0A7G5ILA9)
  Fe(II)-heme o + 2 A + H2O = Fe(II)-heme a + 2 AH2 [RHEA:63388]

Pathway: heme A biosynthesis (porphyrin-containing compound metabolism) in Sandaracinobacteroides saxicola.
